Pathway: Ribosome - Drechmeria coniospora
KEGG pathway dcon03010
Organism: Drechmeria coniospora (Eukaryotes > Fungi > Ascomycetes > Sordariomycetes)
The steps and any description are KEGG's general ones. This genome's genes are matched to them by orthology.
Class: Genetic Information Processing > Translation

Genes
DCS_r1 (63720948): (RefSeq) 28S ribosomal RNA [K01982]
DCS_r2 (63720959): (RefSeq) 28S ribosomal RNA [K01982]
DCS_07291 (63719934): (RefSeq) hypothetical protein [K02998]
DCS_06568 (63719211): (RefSeq) 40S ribosomal protein S2 [K02981]
DCS_03686 (63716329): (RefSeq) 40S ribosomal protein S3 [K02985]
DCS_00796 (63713439): (RefSeq) 40S ribosomal protein S1 [K02984]
DCS_00935 (63713578): (RefSeq) ribosomal protein S4 [K02987]
DCS_07243 (63719886): (RefSeq) 40S ribosomal protein S5 [K02989]
DCS_02348 (63714991): (RefSeq) 40S ribosomal protein S6 [K02991]
DCS_03487 (63716130): (RefSeq) 40S ribosomal protein S7 [K02993]
DCS_02351 (63714994): (RefSeq) 40S ribosomal protein S8 [K02995]
DCS_00884 (63713527): (RefSeq) 40S ribosomal protein S9 [K02997]
DCS_07708 (63720351): (RefSeq) plectin/S10 domain-containing protein [K02947]
DCS_06119 (63718762): (RefSeq) Ribosomal protein S17 [K02949]
DCS_01161 (63713804): (RefSeq) 40S ribosomal protein S12 [K02951]
DCS_03854 (63716497): (RefSeq) putative ribosomal protein S13.e [K02953]
DCS_02264 (63714907): (RefSeq) 40S ribosomal protein S14 [K02955]
DCS_03895 (63716538): (RefSeq) Ribosomal protein S19/S15 [K02958]
DCS_01160 (63713803): (RefSeq) putative ribosomal protein S15a.e.c10, cytosolic [K02957]
DCS_03653 (63716296): (RefSeq) Ribosomal protein S9 [K02960]
DCS_02545 (63715188): (RefSeq) Ribosomal protein S17e [K02962]
DCS_05312 (63717955): (RefSeq) putative RPS18A-ribosomal protein S18.e.c4 [K02964]
DCS_03160 (63715803): (RefSeq) 40S ribosomal protein S19 [K02966]
DCS_06805 (63719448): (RefSeq) putative 40s ribosomal protein s20 [K02969]
DCS_04491 (63717134): (RefSeq) 40S ribosomal protein S21 [K02971]
DCS_07870 (63720513): (RefSeq) ribosomal protein S28 [K02973]
DCS_05991 (63718634): (RefSeq) Ribosomal protein S24e [K02974]
DCS_07244 (63719887): (RefSeq) 40s ribosomal protein s25 [K02975]
DCS_06032 (63718675): (RefSeq) putative 40S ribosomal protein [K02976]
DCS_06031 (63718674): (RefSeq) ubiquitin [K02977]
DCS_01026 (63713669): (RefSeq) putative ribosomal protein S28B [K02979]
DCS_05693 (63718336): (RefSeq) hypothetical protein [K02980]
DCS_05185 (63717828): (RefSeq) Ribosomal protein S30 [K02983]
DCS_05058 (63717701): (RefSeq) g-protein beta subunit [K14753]
DCS_06719 (63719362): (RefSeq) 37S ribosomal protein MRP4 [K02967]
DCS_00754 (63713397): (RefSeq) 30S ribosomal subunit S4 [K02986]
DCS_02403 (63715046): (RefSeq) 37S ribosomal protein S5 [K02988]
DCS_03613 (63716256): (RefSeq) 37S ribosomal protein Mrp17 [K02990]
DCS_06899 (63719542): (RefSeq) hypothetical protein [K02992]
DCS_07334 (63719977): (RefSeq) 40S ribosomal protein S8 [K02994]
DCS_03812 (63716455): (RefSeq) 37S ribosomal protein S9 [K02996]
DCS_07875 (63720518): (RefSeq) tryptophanyl-tRNA synthetase [K02946]
DCS_06454 (63719097): (RefSeq) hypothetical protein [K02948]
DCS_00264 (63712907): (RefSeq) 37S ribosomal protein S12 [K02950]
DCS_06276 (63718919): (RefSeq) 30S ribosomal protein S13 [K02952]
DCS_00061 (63712704): (RefSeq) mitochondrial 40S ribosomal protein MRP2 [K02954]
DCS_02075 (63714718): (RefSeq) mitochondrial 37S ribosomal protein MRPS16 [K02959]
DCS_01635 (63714278): (RefSeq) 37S ribosomal protein S18 [K02963]
DCS_08221 (63720864): (RefSeq) ribosomal protein S19 [K02965]
DCS_08177 (63720820): (RefSeq) 37S ribosomal protein S25 [K17402]
DCS_05226 (63717869): (RefSeq) ribosomal protein DAP3 [K17408]
DCS_06235 (63718878): (RefSeq) 37S ribosomal protein Mrp10 [K27290]
DCS_04431 (63717074): (RefSeq) hypothetical protein [K17415]
DCS_07689 (63720332): (RefSeq) 60S ribosomal protein L3 [K02925]
DCS_05689 (63718332): (RefSeq) 60S ribosomal protein L4 [K02930]
DCS_05084 (63717727): (RefSeq) 60S ribosomal protein L5 [K02932]
DCS_07577 (63720220): (RefSeq) Ribosomal protein L6E [K02934]
DCS_02263 (63714906): (RefSeq) 60S ribosomal protein L7 [K02937]
DCS_07130 (63719773): (RefSeq) 60S ribosomal protein L8 [K02936]
DCS_04860 (63717503): (RefSeq) 60S ribosomal protein L2 [K02938]
DCS_07442 (63720085): (RefSeq) Ribosomal protein L6 [K02940]
DCS_01611 (63714254): (RefSeq) 60S ribosomal protein L10-A-like protein [K02866]
DCS_04863 (63717506): (RefSeq) putative ribosomal protein L10a.e, cytosolic [K02865]
DCS_07509 (63720152): (RefSeq) 60S ribosomal protein L11 [K02868]
DCS_00798 (63713441): (RefSeq) putative ribosomal protein L12 [K02870]
DCS_01382 (63714025): (RefSeq) 60S ribosomal protein L13 [K02873]
DCS_04177 (63716820): (RefSeq) Ribosomal protein L13, eukaryotic/archaeal [K02872]
DCS_04877 (63717520): (RefSeq) ribosomal protein L14 [K02875]
DCS_02411 (63715054): (RefSeq) 60S ribosomal protein L15 [K02877]
DCS_00772 (63713415): (RefSeq) Ribosomal protein L22/L17, eukaryotic/archaeal [K02880]
DCS_05062 (63717705): (RefSeq) eukaryotic ribosomal protein L18 [K02883]
DCS_07862 (63720505): (RefSeq) putative 60S large subunit ribosomal protein [K02882]
DCS_00885 (63713528): (RefSeq) Ribosomal protein L21e [K02889]
DCS_01597 (63714240): (RefSeq) Ribosomal protein L22e [K02891]
DCS_04500 (63717143): (RefSeq) 60S ribosomal protein L23 [K02894]
DCS_03040 (63715683): (RefSeq) 60S ribosomal protein L25 [K02893]
DCS_00933 (63713576): (RefSeq) hypothetical protein [K02896]
DCS_07331 (63719974): (RefSeq) putative ribosomal protein L26 [K02898]
DCS_07226 (63719869): (RefSeq) putative 60S large subunit ribosomal protein [K02901]
DCS_03279 (63715922): (RefSeq) putative RPL28-60S large subunit ribosomal protein L27a.e [K02900]
DCS_03031 (63715674): (RefSeq) hypothetical protein [K02903]
DCS_06498 (63719141): (RefSeq) 60S ribosomal protein L29 [K02905]
DCS_01612 (63714255): (RefSeq) 60S ribosomal protein L30 [K02908]
DCS_03652 (63716295): (RefSeq) 60S ribosomal protein L32 [K02912]
DCS_03735 (63716378): (RefSeq) Ribosomal protein L34Ae [K02915]
DCS_07571 (63720214): (RefSeq) 60S ribosomal protein L35 [K02918]
DCS_07361 (63720004): (RefSeq) Ribosomal protein L36e [K02920]
DCS_00907 (63713550): (RefSeq) 60S ribosomal protein L37 [K02922]
DCS_04770 (63717413): (RefSeq) putative RPL43B-60S large subunit ribosomal protein [K02921]
DCS_05117 (63717760): (RefSeq) Ribosomal protein L38e [K02923]
DCS_01437 (63714080): (RefSeq) Ribosomal protein L44e [K02929]
DCS_05245 (63717888): (RefSeq) 60S acidic ribosomal protein P0 [K02941]
DCS_01735 (63714378): (RefSeq) 60S acidic ribosomal protein P1 [K02942]
DCS_03944 (63716587): (RefSeq) 60S acidic ribosomal protein P2 [K02943]
DCS_08080 (63720723): (RefSeq) 60S ribosomal protein L1 [K02863]
DCS_07960 (63720603): (RefSeq) 60S ribosomal protein L2 [K02886]
DCS_02878 (63715521): (RefSeq) mitochondrial 54S ribosomal protein YmL9 [K02906]
DCS_02005 (63714648): (RefSeq) 60S ribosomal protein L4 precursor [K02926]
DCS_05683 (63718326): (RefSeq) hypothetical protein [K02931]
DCS_07036 (63719679): (RefSeq) 60S ribosomal protein L6 [K02933]
DCS_07888 (63720531): (RefSeq) ribosomal protein YmL11 precursor, mitochondrial [K02864]
DCS_00323 (63712966): (RefSeq) 60S ribosomal protein L19 [K02867]
DCS_01226 (63713869): (RefSeq) 54S ribosomal protein L12 [K02935]
DCS_03663 (63716306): (RefSeq) ribosomal protein L13 [K02871]
DCS_03598 (63716241): (RefSeq) 50S ribosomal subunit protein L15 [K02876]
DCS_01496 (63714139): (RefSeq) putative ribosomal protein YmL8 [K02879]
DCS_01204 (63713847): (RefSeq) ribosomal protein [K02884]
DCS_07455 (63720098): (RefSeq) YmL49 [K02888]
DCS_00346 (63712989): (RefSeq) hypothetical protein [K02892]
DCS_05412 (63718055): (RefSeq) KOW motif containing protein [K02895]
DCS_01944 (63714587): (RefSeq) 50S ribosomal protein L27 [K02899]
DCS_07853 (63720496): (RefSeq) 50S ribosomal protein L24 [K02902]
DCS_07268 (63719911): (RefSeq) putative ribosomal protein L30 [K02907]
DCS_06877 (63719520): (RefSeq) mitochondrial 54S ribosomal protein YmL39 [K02913]
DCS_06441 (63719084): (RefSeq) hypothetical protein [K17421]
DCS_06927 (63719570): (RefSeq) hypothetical protein [K17422]
DCS_01278 (63713921): (RefSeq) mitochondrial 54S ribosomal protein L51 [K17424]
DCS_04768 (63717411): (RefSeq) 50S ribosomal subunit L30 [K17427]
DCS_00557 (63713200): (RefSeq) 50S ribosomal protein L4 [K17428]
DCS_06799 (63719442): (RefSeq) mitochondrial large ribosomal subunit L49 [K17430]
DCS_04722 (63717365): (RefSeq) 54S ribosomal protein L44, mitochondrial [K17434]
DCS_07596 (63720239): (RefSeq) hypothetical protein [K17435]
DCS_06688 (63719331): (RefSeq) peptidyl-tRNA hydrolase domain-containing protein [K15033; EC 3.1.1.29]
DCS_01948 (63714591): (RefSeq) hypothetical protein [K17437]
DCS_05264 (63717907): (RefSeq) hypothetical protein [K17438]
DCS_02006 (63714649): (RefSeq) putative ribosomal protein YmL35 [K17439]
DCS_07706 (63720349): (RefSeq) putative ribosomal protein MRP49 [K17440]
